L-arginine biosynthesis in Pedobacter steynii

Class: Amino-acid biosynthesis. Proteins placed by automatic annotation (unreviewed entries).

Sub-pathway: N(2)-acetyl-L-ornithine from L-glutamate
Step 2 of 4: acetylglutamate kinase (EC 2.7.2.8). Genes: argB (BFS30_05770, A0A1D7QDF8), argB (SAMN05421820_10971, A0A1H0DQF1)
  N-acetyl-L-glutamate + ATP = N-acetyl-L-glutamyl 5-phosphate + ADP [RHEA:14629]
Step 3 of 4: N-acetyl-gamma-glutamyl-phosphate reductase (EC 1.2.1.38). Genes: argC (BFS30_05755, A0A1D7QDD1), argC (SAMN05421820_10974, A0A1H0DQI3)
  N-acetyl-L-glutamate 5-semialdehyde + phosphate + NADP(+) = N-acetyl-L-glutamyl 5-phosphate + NADPH + H(+) [RHEA:21588]

Sub-pathway: carbamoyl phosphate from bicarbonate
Step 1 of 1: carbamoyl-phosphate synthase (glutamine-hydrolyzing) (EC 6.3.5.5). Genes: carA (BFS30_13130, A0A1D7QHH8), carA (SAMN05421820_112237, A0A1H0HRX1)
  hydrogencarbonate + L-glutamine + 2 ATP + H2O = carbamoyl phosphate + L-glutamate + 2 ADP + phosphate + 2 H(+) [RHEA:18633]
  L-glutamine + H2O = L-glutamate + NH4(+) [RHEA:15889]

Sub-pathway: L-arginine from L-ornithine and carbamoyl phosphate
Step 3 of 3: argininosuccinate lyase (EC 4.3.2.1). Genes: argH (BFS30_05790, A0A1D7QDM3), argH (SAMN05421820_10967, A0A1H0DQG9)
  2-(N(omega)-L-arginino)succinate = fumarate + L-arginine [RHEA:24020]

Not placed at a step:
Member: N-succinylornithine carbamoyltransferase (EC 2.1.3.11). Genes: argF' (BFS30_05765, A0A1D7QDH3), argF' (SAMN05421820_10972, A0A1H0DQV0)
  N(2)-succinyl-L-ornithine + carbamoyl phosphate = N(2)-succinyl-L-citrulline + phosphate + H(+) [RHEA:25884]
Other members. Genes: BFS30_05750 (A0A1D7QDH9), SAMN05421820_10975 (A0A1H0DQM8)
